# Integrated stress response (ISR) signaling pathway - Candidatus Ruthia magnifica (Calyptogena magnifica)
KEGG pathway rma04156
Organism: Candidatus Ruthia magnifica (Calyptogena magnifica) (Prokaryotes > Bacteria > other Gammaproteobacteria > Ruthturnera)
Genes are placed on KEGG's reference pathway by orthology. The organism may not use every step.
Class: Cellular Processes > Cell growth and death

Genes:
- Rmag_0493: heat shock protein Hsp90 [K04079]
- Rmag_R0003: tRNA-Met [K14230]
- Rmag_R0004: tRNA-Met [K14230]
- Rmag_R0005: tRNA-Met [K14230]
- Rmag_0353: chaperone protein DnaK [K04043]
- Rmag_0562: chaperonin GroEL [K04077; EC 5.6.1.7]
